Organism: Serratia marcescens. Proteins placed by automatic annotation (unreviewed entries).

Sub-pathway: D-glyceraldehyde 3-phosphate and glycerone phosphate from D-glucose
Step 2 of 4: glucose-6-phosphate isomerase (EC 5.3.1.9). Genes: Pgi (P77955)
  alpha-D-glucose 6-phosphate = beta-D-fructose 6-phosphate [RHEA:11816]

Pathway: glycolysis (carbohydrate degradation) in Serratia marcescens.
